Inorganic Ion Transport and Metabolism in Nonlabens sediminis NBRC 100970
Subsystem of EMBL GEMs Nonlabens sediminis NBRC 100970, a genome-scale metabolic model of Nonlabens sediminis NBRC 100970. It holds 32 reactions and 11 genes.
The model file names no subsystems; reactions are grouped by the subsystem or pathway that their identifiers have in BiGG, VMH, KEGG or MetaCyc, so a group may be only a fragment of its pathway.

1. Calcium / sodium antiporter (1:1) (CAt6pp)
   Calcium [cytosol] + Sodium [periplasm] <=> Sodium [cytosol] + Calcium [periplasm]
   Genes: WP_085774294.1

2. Chloride transport out via proton antiport (2:1) (periplasm) (CLt3_2pp)
   H+ [cytosol] + 2 Chloride [periplasm] => 2 Chloride [cytosol] + H+ [periplasm]

3. Cobalt (Co+2) transport out via proton antiport (periplasm) (COBALT2t3pp)
   Co2+ [cytosol] + H+ [periplasm] => H+ [cytosol] + Co2+ [periplasm]
   Genes: WP_042278111.1

4. Copper transport in via permease (no H+) (CU2tpp)
   Cu2+ [periplasm] => Cu2+ [cytosol]

5. Iron (II) transport via ABC system (periplasm) (FE2abcpp)
   ATP [cytosol] + H2O [cytosol] + Fe2+ [periplasm] => ADP [cytosol] + Fe2+ [cytosol] + H+ [cytosol] + Phosphate [cytosol]
   Genes: WP_042276009.1 or WP_042279946.1

6. Ferric-dicitrate transport via ABC system (periplasm) (FE3HOXabcpp)
   ATP [cytosol] + H2O [cytosol] + Fe(III)hydroxamate [periplasm] => ADP [cytosol] + Fe(III)hydroxamate [cytosol] + H+ [cytosol] + Phosphate [cytosol]

7. Fe(III)hydroxamate reductase (FE3HOXR3)
   2 Fe(III)hydroxamate + Reduced riboflavin => 2 Fe2+ + 2 Fe(III)hydoxamate, unloaded + 2 H+ + Riboflavin  (cytosol)

8. Fe(III)hydroxamate unloaded secretion (FE3HOXUtex)
   Fe(III)hydoxamate, unloaded [cytosol] + H+ [periplasm] => H+ [cytosol] + Fe(III)hydoxamate, unloaded [periplasm]

9. Fe(III)hydroxamate unloaded secretion (extracellular) (FE3HOXUtpp)
   Fe(III)hydoxamate, unloaded [periplasm] + H+ [periplasm] => H+ [cytosol] + Fe(III)hydoxamate, unloaded [extracellular space]

10. Fe-enterobactin transport via ABC system (periplasm) (FEENTERabcpp), EC 3.6.3.34
   ATP [cytosol] + H2O [cytosol] + Fe-enterobactin [periplasm] => ADP [cytosol] + Fe-enterobactin [cytosol] + H+ [cytosol] + Phosphate [cytosol]

11. Fe-enterobactin reduction (Fe(III)-unloading) (FEENTERR3)
   2 Fe-enterobactin + Reduced riboflavin => 2 Enterochelin + 2 Fe2+ + 2 H+ + Riboflavin  (cytosol)

12. Enterochelin transport (secretion periplasm) (FEENTERtex)
   Enterochelin [periplasm] + H+ [periplasm] => H+ [cytosol] + Enterochelin [extracellular space]

13. Magnesium (+2) transport in via diffusion (MG2tpp)
   Magnesium [periplasm] => Magnesium [cytosol]

14. Manganese (Mn+2) transport out via proton antiport (periplasm) (MN2t3pp)
   Mn2+ [cytosol] + H+ [periplasm] => H+ [cytosol] + Mn2+ [periplasm]
   Genes: WP_042278111.1

15. Sodium proton antiporter (H:NA is 1.5) (periplasm) (NAt3_1p5pp)
   2 Sodium [cytosol] + 3 H+ [periplasm] => 3 H+ [cytosol] + 2 Sodium [periplasm]
   Genes: WP_042280028.1

16. Sodium transport out via proton antiport (cytoplasm to periplasm) (NAt3pp)
   Sodium [cytosol] + H+ [periplasm] => H+ [cytosol] + Sodium [periplasm]
   Genes: WP_042276471.1

17. Ammonia reversible transport (periplasm) (NH4tpp)
   Ammonium [periplasm] <=> Ammonium [cytosol]
   Genes: none (spontaneous)

18. Nickle (Ni+2) transport out via proton antiport (periplasm) (NI2t3pp)
   Nickel [cytosol] + H+ [periplasm] => H+ [cytosol] + Nickel [periplasm]
   Genes: WP_042278111.1

19. Nitrate transport in via nitrite antiport (periplasm) (NO3t7pp)
   Nitrite [cytosol] + Nitrate [periplasm] => Nitrate [cytosol] + Nitrite [periplasm]

20. O2 transport via diffusion (periplasm) (O2tpp)
   O2 [periplasm] <=> O2 [cytosol]
   Genes: none (spontaneous)

21. Phosphate reversible transport via symport (periplasm) (PIt2rpp)
   H+ [periplasm] + Phosphate [periplasm] <=> H+ [cytosol] + Phosphate [cytosol]

22. Salmochelin S4 Fe III transport via ABC system periplasm (SALCHS4FEabcpp)
   ATP [cytosol] + H2O [cytosol] + Salmochelin-S4-Fe-III [periplasm] => ADP [cytosol] + H+ [cytosol] + Phosphate [cytosol] + Salmochelin-S4-Fe-III [cytosol]

23. Salmochelin S4 Fe III reduction Fe III unloading (SALCHS4FER3)
   Reduced riboflavin + 2 Salmochelin-S4-Fe-III => 2 Fe2+ + 2 H+ + Riboflavin + 2 Salmochelin-S4  (cytosol)

24. Salmochelin S4 transport secretion periplasm (SALCHS4tex)
   H+ [periplasm] + Salmochelin-S4 [periplasm] => H+ [cytosol] + Salmochelin-S4 [extracellular space]

25. Sulfate transport in via proton symport (periplasm to cytoplasm) (SO4t2pp)
   H+ [periplasm] + Sulfate [periplasm] => H+ [cytosol] + Sulfate [cytosol]

26. Cadmium (Cd+2) transport out via proton antiport (periplasm) (CD2t3pp)
   Cadmium [cytosol] + H+ [periplasm] => H+ [cytosol] + Cadmium [periplasm]
   Genes: WP_042278111.1

27. Cadmium (+2) transport in via permease (no H+) (CD2tpp)
   Cadmium [periplasm] => Cadmium [cytosol]

28. Potassium transport in via proton symport (periplasm) (Kt2pp)
   H+ [periplasm] + Potassium [periplasm] => H+ [cytosol] + Potassium [cytosol]
   Genes: WP_042275885.1 or WP_085775239.1 or (WP_042275885.1 and WP_085774114.1)

29. Potassium transport out via proton antiport (periplasm) (Kt3pp)
   Potassium [cytosol] + H+ [periplasm] => H+ [cytosol] + Potassium [periplasm]
   Genes: WP_085774176.1

30. Zinc (Zn+2) ABC transporter, efflux (periplasm) (ZN2abcpp), EC 3.6.3.5
   ATP [cytosol] + H2O [cytosol] + Zinc [cytosol] => ADP [cytosol] + H+ [cytosol] + Phosphate [cytosol] + Zinc [periplasm]
   Genes: WP_085774374.1

31. Zinc transport in via permease (no H+) (ZN2tpp)
   Zinc [periplasm] => Zinc [cytosol]

32. Zinc (Zn+2) transport out via proton antiport (periplasm) (ZN2t3pp)
   Zinc [cytosol] + H+ [periplasm] => H+ [cytosol] + Zinc [periplasm]
   Genes: WP_042278111.1